Polypeptide chain elongation in Microbacterium proteolyticum

Class: Protein biosynthesis. Proteins placed by automatic annotation (unreviewed entries).

Other members. Genes: efp (FHS07_001843, A0A7W5CI71)
